Chorismate biosynthesis in Spirochaeta isovalerica

Class: Metabolic intermediate biosynthesis. Proteins placed by automatic annotation (unreviewed entries).

Sub-pathway: chorismate from D-erythrose 4-phosphate and phosphoenolpyruvate
Step 1 of 7: 3-deoxy-7-phosphoheptulonate synthase (EC 2.5.1.54). Genes: HNR50_002968 (A0A841RFC4)
  D-erythrose 4-phosphate + phosphoenolpyruvate + H2O = 7-phospho-2-dehydro-3-deoxy-D-arabino-heptonate + phosphate [RHEA:14717]
Step 4 of 7: shikimate dehydrogenase (NADP(+)) (EC 1.1.1.25). Genes: HNR50_003301 (A0A841RE12)
  shikimate + NADP(+) = 3-dehydroshikimate + NADPH + H(+) [RHEA:17737]
Step 5 of 7: shikimate kinase (EC 2.7.1.71). Genes: aroK (HNR50_003121, A0A841RDH8), aroK (HNR50_002755, A0A841RFE5)
  shikimate + ATP = 3-phosphoshikimate + ADP + H(+) [RHEA:13121]
Step 6 of 7: 3-phosphoshikimate 1-carboxyvinyltransferase (EC 2.5.1.19). Genes: aroA (HNR50_004093, A0A841RHB1)
  3-phosphoshikimate + phosphoenolpyruvate = 5-O-(1-carboxyvinyl)-3-phosphoshikimate + phosphate [RHEA:21256]
Step 7 of 7: chorismate synthase (EC 4.2.3.5). Genes: aroC (HNR50_000578, A0A841R4Z8)
  5-O-(1-carboxyvinyl)-3-phosphoshikimate = chorismate + phosphate [RHEA:21020]
